Organism: Chenopodium quinoa
Source: MapMan bin assignment (MapMan store resource 546)

Genes assigned to this bin (8):
aur62002331-ra, aur62010759-ra, aur62019760-ra, aur62019974-ra, aur62023857-ra, aur62040899-ra, aur62041375-ra, aur62042626-ra

MapMan bin: Protein biosynthesis > aminoacyl-tRNA synthetase activities > lysine-tRNA ligase
Identifier: 17.2.13
Parent bin: Protein biosynthesis > aminoacyl-tRNA synthetase activities
